Pathway: Naphthalene degradation - Shewanella woodyi
KEGG pathway swd00626
Organism: Shewanella woodyi (Prokaryotes > Bacteria > other Gammaproteobacteria > Shewanella)
Genes are placed on KEGG's reference pathway by orthology. The organism may not use every step.
Class: Metabolism > Xenobiotics biodegradation and metabolism

Reactions
1-Hydroxymethylnaphthalene => 1-Naphthaldehyde. 1-Hydroxymethylnaphthalene + NAD+ <=> 1-Naphthaldehyde + NADH + H+ (R06917, EC 1.1.1.1). Catalysed by S-(hydroxymethyl)glutathione dehydrogenase / alcohol dehydrogenase: Swoo_0375; acetaldehyde dehydrogenase / alcohol dehydrogenase: Swoo_2241; alcohol dehydrogenase: Swoo_1359.
(2-Naphthyl)methanol => 2-Naphthaldehyde. (2-Naphthyl)methanol + NAD+ <=> 2-Naphthaldehyde + NADH + H+ (R06927, EC 1.1.1.1). Catalysed by S-(hydroxymethyl)glutathione dehydrogenase / alcohol dehydrogenase: Swoo_0375; acetaldehyde dehydrogenase / alcohol dehydrogenase: Swoo_2241; alcohol dehydrogenase: Swoo_1359.

Compounds on the reference map, across all species
Catechol; Succinyl-CoA; 2,5-Dihydroxybenzoate; Salicylate; Naphthalene; (2-Naphthyl)methanol; 2,3-Dihydroxytoluene; Naphthalene-1,2-diol; 1-Hydroxy-2-naphthoate; cis-1,2-Dihydronaphthalene-1,2-diol; Salicylaldehyde; trans-o-Hydroxybenzylidenepyruvate; 2-Hydroxychromene-2-carboxylate; 4-Methylcatechol; 1-Methylnaphthalene; cis-1,2-Dihydroxy-1,2-dihydro-8-methylnaphthalene; 1,2-Dihydroxy-8-methylnaphthalene; 2-Hydroxy-8-methylchromene-2-carboxylate; 2-Hydroxy-3-methylbenzalpyruvate; 3-Methylsalicylaldehyde; 3-Methylsalicylate; 1-Hydroxymethylnaphthalene; 1-Naphthaldehyde; 1-Naphthoic acid; cis-1,2-Dihydroxy-1,2-dihydro-8-carboxynaphthalene; 1,2-Dihydroxy-8-carboxynaphthalene; 2-Carboxy-2-hydroxy-8-carboxychromene; 2-Hydroxy-3-carboxybenzalpyruvate; 3-Formylsalicylic acid; 2-Hydroxyisophthalic acid; 2-Methylnaphthalene; 2-Naphthaldehyde; 4-Formylsalicylic acid; 2-Naphthoic acid; cis-1,2-Dihydroxy-1,2-dihydro-7-methylnaphthalene; 4-Methylsalicylate; cis-1,2-Dihydroxy-1,2-dihydro-7-hydroxymethylnaphthalene; 1,2-Dihydroxy-7-hydroxymethylnaphthalene; 2-Hydroxy-7-hydroxymethylchromene-2-carboxylate; 2-Hydroxy-4-hydroxymethylbenzalpyruvate; 4-Hydroxymethylsalicylaldehyde; 4-Hydroxymethylsalicylate; 4-Hydroxymethylcatechol; 5,6,7,8-Tetrahydro-2-naphthoic acid; cis-2-Carboxycyclohexyl-acetic acid; Decahydro-2-naphthoic acid; Tetralin; 2-Naphtylmethylsuccinic acid; Naphthyl-2-methyl-succinyl-CoA; Naphthyl-2-methylene-succinyl-CoA; Naphthyl-2-hydroxymethyl-succinyl CoA; Naphthyl-2-oxomethyl-succinyl-CoA; 2-Naphthoyl-CoA; 1,6-Naphthalenedisulfonic acid; 2,6-Naphthalenedisulfonic acid; 1,2-Dihydroxynaphthalene-6-sulfonate; (Z)-4-(2-Hydroxy-5-sulfonatophenyl)-2-oxo-3-butenoate; 5-Sulfosalicylate; 1-Naphthalenesulfonic acid; 2-Naphthalenesulfonic acid

Related pathways
Tyrosine metabolism; Benzoate degradation; Xylene degradation
